Galactose metabolism in Flavobacterium caeni

Class: Carbohydrate metabolism. Proteins placed by automatic annotation (unreviewed entries).

Member: UDP-glucose--hexose-1-phosphate uridylyltransferase (EC 2.7.7.12). Genes: SAMN02927903_00936 (A0A1G5E445)
  alpha-D-galactose 1-phosphate + UDP-alpha-D-glucose = alpha-D-glucose 1-phosphate + UDP-alpha-D-galactose [RHEA:13989]
Member: UDP-glucose 4-epimerase (EC 5.1.3.2). Genes: SAMN02927903_02153 (A0A1G5I825)
  UDP-alpha-D-glucose = UDP-alpha-D-galactose [RHEA:22168]
